Organism: Mus musculus (translated from human by orthology)

Regulation collected from pathway and interaction resources:
1. E2f4 (Transcription factor E2F4) regulates transcription of [this gene product] [ENCODE-proximal, HTRIdb; PMID 17531812]
2. Foxp3 (Forkhead box protein P3) regulates transcription of [this gene product] [HTRIdb; PMID 20554955]

Target: Efcab7
Identifier: Q8VDY4
Protein name: EF-hand calcium-binding domain-containing protein 7